Organism: Helicobacter acinonychis str. Sheeba. Proteins placed by automatic annotation (unreviewed entries).

Member: thymidylate synthase (FAD) (EC 2.1.1.148). Genes: thyX (Hac_1786, Q17V48)
  dUMP + (6R)-5,10-methylene-5,6,7,8-tetrahydrofolate + NADPH + H(+) = dTMP + (6S)-5,6,7,8-tetrahydrofolate + NADP(+) [RHEA:29043]

Pathway: dTTP biosynthesis (pyrimidine metabolism) in Helicobacter acinonychis str. Sheeba.
